EMBL GEMs Aneurinibacillus thermoaerophilus L 420 91, a genome-scale metabolic model of Aneurinibacillus thermoaerophilus L 420 91: subsystems with one or two reactions
The model file names no subsystems; reactions are grouped by the subsystem or pathway that their identifiers have in BiGG, VMH, KEGG or MetaCyc, so a group may be only a fragment of its pathway.

Benzoate degradation
1. 3-oxoadipyl-CoA thiolase, EC 2.3.1.174
   CoA + 3-Oxoadipyl-CoA => Acetyl-CoA + Succinyl-CoA  (cytosol)
   Genes: K3F53_RS17540 [WP_057897401_1] or pcaF [WP_057898560_1]

Vitamins & Cofactor Biosynthesis
1. [acyl-carrier-protein] phosphodiesterase, EC 3.1.4.14
   Acyl carrier protein + H2O => Apoprotein + H+ + Pantetheine 4'-phosphate  (cytosol)
   Genes: K3F53_RS03425 [WP_057899799_1] or K3F53_RS03350 [WP_057899812_1]

Propanoate metabolism
1. Acetyl-CoA synthase (propionate), EC 6.2.1.17
   ATP + CoA + Propionate (n-C3:0) => AMP + Propanoyl-CoA + Diphosphate  (cytosol)
   Genes: acsA [WP_057900392_1]
2. Propionyl-CoA carboxylase, EC 6.4.1.3
   ATP + Bicarbonate + Propanoyl-CoA => ADP + H+ + (S)-Methylmalonyl-CoA + Phosphate  (cytosol)
   Genes: K3F53_RS12215 [WP_057898297_1] or K3F53_RS05935 [WP_091259967_1]

Alternate Carbon, Butanediol Metabolism
1. Acetoin dehydrogenase
   CoA + NAD+ + R Acetoin => Acetaldehyde + Acetyl-CoA + H+ + NADH  (cytosol)
   Genes: (WP_057898286.1 and K3F53_RS05100 [WP_057899554_1] and WP_091260150.1) or (K3F53_RS15040 [WP_057897835_1] and K3F53_RS15035 [WP_057897836_1] and K3F53_RS15030 [WP_057897837_1] and lpdA [WP_057897838_1])

Nucleotides
1. Adenylate kinase (d form)
   DAMP + DATP <=> 2 DADP  (cytosol)
   Genes: WP_057900128.1
2. Sulfate adenylyltransferase, EC 2.7.7.4
   ATP + H+ + Sulfate => Adenosine 5'-phosphosulfate + Diphosphate  (cytosol)
   Genes: sat [WP_057899815_1]

Purine metabolism (De novo)
1. Phosphoribosylaminoimidazole carboxylase  ATP dependent
   5-amino-1-(5-phospho-D-ribosyl)imidazole + ATP + CO2 + H2O => 5-amino-1-(5-phospho-D-ribosyl)imidazole-4-carboxylate + ADP + 2 H+ + Phosphate  (cytosol)
   Genes: purK [WP_057899957_1] and purE [WP_057899958_1]

Redox Metabolism
1. Aldehyde dehydrogenase  formaldehyde  NAD, EC 1.2.1.46
   Formaldehyde + H2O + NAD+ => Formate + 2 H+ + NADH  (cytosol)
   Genes: K3F53_RS14275 [WP_057897978_1] or K3F53_RS05820 [WP_057899433_1]

Purine metabolism
1. Allantoin transport in via proton symport
   Allantoin [extracellular space] + H+ [extracellular space] <=> Allantoin [cytosol] + H+ [cytosol]
2. Nucleoside diphosphate kinase  ATPIDP, EC 2.7.4.6
   ATP + IDP => ADP + ITP  (cytosol)
   Genes: ndk [WP_057899300_1]

Glycine, serine and threonine metabolism
1. Betaine-aldehyde dehydrogenase, EC 1.2.1.8
   Betaine aldehyde + H2O + NAD+ => Glycine betaine + 2 H+ + NADH  (cytosol)
   Genes: K3F53_RS07220 [WP_057899187_1] or WP_082706123.1
2. Glycine-cleavage complex, EC 1.4.4.2
   Glycine + H+ + Lipoylprotein => CO2 + S Aminomethyldihydrolipoylprotein  (cytosol)
   Genes: gcvPA [WP_057898219_1] and WP_091260398.1

Alternate Carbon and Nitrogen source, Amines and Polyamines Metabolism
1. Betaine-aldehyde dehydrogenase, EC 1.2.1.8
   Betaine aldehyde + H2O + NADP+ => Glycine betaine + 2 H+ + NADPH  (cytosol)
   Genes: WP_082706123.1

Butanoate metabolism
1. R R  butanediol dehydrogenase, EC 1.1.1.4
   NAD+ + R R 2 3 Butanediol <=> H+ + NADH + R Acetoin  (cytosol)
   Genes: WP_057897840.1
2. HCO3 equilibration reaction, EC 4.2.1.1
   CO2 + H2O <=> H+ + Bicarbonate  (cytosol)
   Genes: K3F53_RS01555 [WP_057900096_1] (can also be spontaneous)

Aromatic Compound degradation
1. Benzaldehyde dehydrogenase, EC 1.2.1.29
   H2O + NAD+ + Benzaldehyde => 2 H+ + NADH + Benzoate  (cytosol)
   Genes: WP_091260138.1
2. VNDH 2, EC 1.2.1.64
   H2O + NAD+ + 4-Hydroxybenzaldehyde => 4-Hydroxybenzoate + 2 H+ + NADH  (cytosol)
   Genes: WP_091260138.1

Other Amino Acid Metabolism
1. Choline dehydrogenase, EC 1.1.1.1
   Choline + NAD+ => Betaine aldehyde + H+ + NADH  (cytosol)
   Genes: K3F53_RS08260 [WP_057899010_1] or K3F53_RS08600 [WP_091259869_1]
2. D amino acid oxidase, EC 1.4.3.3
   D-Alanine + H2O + O2 => Hydrogen peroxide + Ammonium + Pyruvate  (cytosol)
   Genes: WP_091259828.1

Fatty Acid Metabolism
1. Stearoyl CoA desaturase  n C180CoA   n C181CoA, EC 1.14.19.1
   H+ + NADPH + O2 + Stearoyl-CoA (n-C18:0CoA) => 2 H2O + NADP+ + Octadecenoyl-CoA (n-C18:1CoA)  (cytosol)
   Genes: K3F53_RS13305 [WP_057898115_1]
2. Fatty acid synthase  n C181
   4 H+ + Hexadecanoate (n-C16:0) + Malonyl-CoA + 3 NADPH + O2 => CO2 + CoA + 3 H2O + 3 NADP+ + Octadecenoate (n-C18:1)  (cytosol)

Glycerolipid metabolism
1. Dihydroxyacetone kinase, EC 2.7.1.29
   ATP + Dihydroxyacetone => ADP + Dihydroxyacetone phosphate + H+  (cytosol)
   Genes: WP_082705852.1
2. D-Glyceraldehyde dehydrogenase, EC 1.2.1.3
   D-Glyceraldehyde + H2O + NAD+ => (R)-Glycerate + 2 H+ + NADH  (cytosol)
   Genes: K3F53_RS14275 [WP_057897978_1] or K3F53_RS05820 [WP_057899433_1]

Folate biosynthesis
1. Dihydroneopterin aldolase
   Dihydroneopterin => Glycolaldehyde + 2 Amino 4 hydroxy 6 hydroxymethyl 7 8 dihydropteridine  (cytosol)
   Genes: folB [WP_057897109_1]
2. Dihydropteroate synthase
   4-Aminobenzoate + 2 Amino 4 hydroxy 6 hydroxymethyl 7 8 dihydropteridine => Dihydropteroate + H2O  (cytosol)
   Genes: folP [WP_057897110_1]

Riboflavin metabolism
1. GTP cyclohydrolase II
   GTP + 3 H2O => Formate + 2 H+ + Diphosphate + 2 5 Diamino 6 hydroxy 4 5 phosphoribosylamino pyrimidine  (cytosol)
   Genes: K3F53_RS06140 [WP_057899372_1]
2. Diaminohydroxyphosphoribosylaminopyrimidine deaminase
   H+ + H2O + 2 5 Diamino 6 hydroxy 4 5 phosphoribosylamino pyrimidine => 5-Amino-6-(5'-phosphoribosylamino)uracil + Ammonium  (cytosol)
   Genes: ribD [WP_057899374_1]

Fructose and mannose metabolism
1. D Fructose 1 phosphate D glyceraldehyde 3 phosphate lyase, EC 4.1.2.13
   D-Fructose 1-phosphate <=> Dihydroxyacetone phosphate + D-Glyceraldehyde  (cytosol)
   Genes: WP_091261059.1
2. Mannose 1 phosphate guanylyltransferase, EC 2.7.7.13
   GTP + H+ + D-Mannose 1-phosphate => GDP-D-mannose + Diphosphate  (cytosol)
   Genes: K3F53_RS08220 [WP_057899017_1]

Methane metabolism
1. Formate dehydrogenase, EC 1.2.1.2
   Formate + NAD+ => CO2 + NADH  (cytosol)
   Genes: (WP_091260322.1 and fdhD [WP_091260996_1]) or (WP_091260991.1 and fdhD [WP_091260996_1])

Phosphate and sulfur
1. FMN dependent monooxygenase  hexanesulfonate
   O2 + Flavin mononucleotide reduced + Hexanesulfonate => FMN + H+ + H2O + Sulfite + Hexanal  (cytosol)
2. FMN dependent monooxygenase  taurine
   O2 + Taurine + Flavin mononucleotide reduced => FMN + H+ + H2O + Sulfite + Aminoacetaldehyde  (cytosol)

Photosynthesis
1. Ferredoxin---NADP+ reductase, EC 1.18.1.2
   H+ + NADP+ + 2 Reduced ferredoxin <=> NADPH + 2 Oxidized ferredoxin  (cytosol)

Respiratory chain
1. FRDO, EC 1.18.1.2
   NADP+ + Reduced ferredoxin <=> H+ + NADPH + Oxidized ferredoxin  (cytosol)

One carbon pool by folate
1. Glycine cleavage complex, EC 2.1.2.10
   5,6,7,8-Tetrahydrofolate + S Aminomethyldihydrolipoylprotein => 5,10-Methylenetetrahydrofolate + Ammonium + Dihydrolipolprotein  (cytosol)
   Genes: gcvT [WP_057898217_1]

Glutathione metabolism
1. Glutathione peridoxase, EC 1.11.1.9
   2 Reduced glutathione + Hydrogen peroxide => Oxidized glutathione + 2 H2O  (cytosol)
   Genes: K3F53_RS05225 [WP_057899532_1]

Nitrite metabolism
1. Hydroxylamine reductase, EC 1.7.99.1
   2 H+ + NADH + Hydroxylamine => H2O + NAD+ + Ammonium  (cytosol)
   Genes: WP_057899147.1

Putative Transporters
1. 3-hydroxycinnamic acid transport via proton symport, reversible
   3-hydroxycinnamic acid [extracellular space] + H+ [extracellular space] <=> 3-hydroxycinnamic acid [cytosol] + H+ [cytosol]

Terpenoid backbone biosynthesis
1. Hydroxymethylglutaryl-CoA lyase, EC 4.1.3.4
   Hydroxymethylglutaryl CoA => Acetoacetate + Acetyl-CoA  (cytosol)
   Genes: WP_082705935.1

Glycine, serine, alanine, and threonine metabolism
1. HSDx, EC 1.1.1.3
   L-Homoserine + NAD+ <=> L-Aspartate 4-semialdehyde + H+ + NADH  (cytosol)
   Genes: WP_091260309.1

Citrate cycle (TCA cycle)
1. Isocitrate dehydrogenase (NAD), EC 1.1.1.41
   Isocitrate + NAD+ <=> 2-Oxoglutarate + CO2 + NADH  (cytosol)
   Genes: K3F53_RS05050 [WP_057899565_1]

Inositol phosphate metabolism
1. Myo Inositol 1 phosphate synthase, EC 5.5.1.4
   D-Glucose 6-phosphate => 1D-myo-Inositol 1-phosphate  (cytosol)

1 2 Propanediol Catabolism
1. Methylmalonate-semialdehyde dehydrogenase (propanol), EC 1.2.1.87
   CoA + NAD+ + Propanal <=> H+ + NADH + Propanoyl-CoA  (cytosol)
   Genes: K3F53_RS10355 [WP_057898620_1]

Inositol Metabolism
1. Methylmalonate-semialdehyde dehydrogenase (malonic semialdehyde), EC 1.2.1.27
   CoA + Malonate semialdehyde + NAD+ => Acetyl-CoA + CO2 + NADH  (cytosol)
   Genes: K3F53_RS10355 [WP_057898620_1]

Nicotinate and nicotinamide metabolism
1. NAPRTase, EC 2.4.2.11
   H+ + Nicotinate + 5-Phospho-alpha-D-ribose 1-diphosphate => Nicotinate D-ribonucleotide + Diphosphate  (cytosol)
   Genes: K3F53_RS13760 [WP_057898035_1] or K3F53_RS09160 [WP_062731152_1]

Other
1. Ammomnium proton dissociation
   H+ + Ammonia <=> Ammonium  (cytosol)
   Genes: none (spontaneous)

Biomass and maintenance functions
1. Nucleoside-triphosphatase (ATP), EC 3.6.4.9
   ATP + H2O => ADP + H+ + Phosphate  (cytosol)
   Genes: ftsH [WP_057897120_1] or dnaK [WP_057898068_1] or WP_057898352.1
2. ATP maintenance requirement, EC 3.6.1.15, 3.6.1.3, 3.6.1.5
   ATP + H2O => ADP + H+ + Phosphate  (cytosol)
   Genes: none (spontaneous)

Nitrate Reduction Pathway
1. Nitrite Reductase (hydroxylamine forming)
   5 H+ + Nitrite + 2 Ferredoxin (reduced form 4:2) => H2O + 2 Ferredoxin (oxidized form 4:2) + Hydroxylamine  (cytosol)

Nucleotides and nucleic acids
1. Phosphoribosylformylglycinamidine synthase, EC 6.3.5.3
   ATP + N2-Formyl-N1-(5-phospho-D-ribosyl)glycinamide + L-Glutamine + H2O => ADP + 2-(Formamido)-N1-(5-phospho-D-ribosyl)acetamidine + L-Glutamate + 2 H+ + Phosphate  (cytosol)
   Genes: purS [WP_057899954_1] and purQ [WP_091260585_1] and WP_091260586.1
2. Phosphoribosylaminoimidazole synthetase, EC 6.3.3.1
   ATP + 2-(Formamido)-N1-(5-phospho-D-ribosyl)acetamidine => ADP + 5-amino-1-(5-phospho-D-ribosyl)imidazole + H+ + Phosphate  (cytosol)
   Genes: WP_057899951.1

Oxidoreduction of electron transfer metabolites
1. Succinyl-coA reductase (NADPH), EC 1.2.1.76
   H+ + NADPH + Succinyl-CoA <=> CoA + NADP+ + Succinic semialdehyde  (cytosol)
   Genes: K3F53_RS10675 [WP_057900301_1]

SUCC transport
1. Succinate transport via ABC system
   ATP [cytosol] + H2O [cytosol] + Succinate [extracellular space] => ADP [cytosol] + H+ [cytosol] + Phosphate [cytosol] + Succinate [cytosol]
   Genes: WP_091260278.1

Cofactor and Prosthetic Group Metabolism
1. Hydrogen peroxide reductase (thioredoxin), EC 1.11.1.16
   Hydrogen peroxide + Reduced thioredoxin => 2 H2O + Oxidized thioredoxin  (cytosol)
   Genes: (K3F53_RS15785 [WP_057897701_1] and K3F53_RS09675 [WP_057898788_1]) or (K3F53_RS15785 [WP_057897701_1] and WP_082706105.1) or (trxA [WP_057897819_1] and bcp [WP_057899786_1])

ATP-driven transport
1. L-threonine transport via ABC system
   ATP [cytosol] + H2O [cytosol] + L-Threonine [extracellular space] => ADP [cytosol] + H+ [cytosol] + Phosphate [cytosol] + L-Threonine [cytosol]
   Genes: K3F53_RS02625 [WP_057899942_1] and K3F53_RS02610 [WP_057899945_1] and K3F53_RS02605 [WP_057899946_1] and WP_082706209.1 and WP_091260587.1

Thiamine metabolism
1. Thiaminase, EC 3.5.99.2
   H2O + Thiamin => 4-Amino-5-hydroxymethyl-2-methylpyrimidine + 4-Methyl-5-(2-hydroxyethyl)-thiazole + H+  (cytosol)
   Genes: tenA [WP_057898753_1]

Aminosugar metabolism
1. UDP-N-acetyl-D-glucosamine 2-epimerase (Hydrolysis), EC 5.1.3.7
   H2O + UDP-N-acetyl-D-glucosamine => N-Acetyl-D-mannosamine + H+ + UDP  (cytosol)
   Genes: WP_057897397.1